Organism: Triticum aestivum
Source: MapMan bin assignment (PLAZA 5.0)

Genes assigned to this bin (7):
- atpE (ATP synthase CF1 epsilon subunit)
- TraesCS1D03G0339900
- TraesCS4A03G0383400
- TraesCS4B03G0490200
- TraesCS5D03G0015700
- TraesCS7A03G0696100
- TraesCSU03G0500200

MapMan bin: Photosynthesis > photophosphorylation > ATP synthase complex > peripheral CF1 subcomplex > subunit epsilon
Identifier: 1.1.9.2.5
Parent bin: Photosynthesis > photophosphorylation > ATP synthase complex > peripheral CF1 subcomplex
